Polypeptide chain elongation in Candidatus Campylobacter infans

Class: Protein biosynthesis. Proteins placed by automatic annotation (unreviewed entries).

Other members. Genes: efp (CINF_0155, A0A7H9CF59)
